Taurine biosynthesis in Bombus impatiens

Class: Organosulfur biosynthesis. Proteins placed by automatic annotation (unreviewed entries).

Sub-pathway: hypotaurine from L-cysteine
Step 1 of 2: cysteine dioxygenase (EC 1.13.11.20). Genes: LOC100743166 (A0A6P3DY34)
  L-cysteine + O2 = 3-sulfino-L-alanine + H(+) [RHEA:20441]
